Tetrahydrofolate interconversion in Colletotrichum sublineola

Class: One-carbon metabolism. Proteins placed by automatic annotation (unreviewed entries).

Member: glycine hydroxymethyltransferase (EC 2.1.2.1). Genes: CSUB01_01158 (A0A066X5J0), CSUB01_01637 (A0A066XQZ1)
  (6R)-5,10-methylene-5,6,7,8-tetrahydrofolate + glycine + H2O = (6S)-5,6,7,8-tetrahydrofolate + L-serine [RHEA:15481]
Member: formate--tetrahydrofolate ligase (EC 6.3.4.3). Genes: CSUB01_04750 (A0A066X7T4)
  (6S)-5,6,7,8-tetrahydrofolate + formate + ATP = (6R)-10-formyltetrahydrofolate + ADP + phosphate [RHEA:20221]
Other members. Genes: CSUB01_01998 (A0A066XNQ6), CSUB01_06669 (A0A066XTW3)
